Biotin biosynthesis in Caldithrix abyssi DSM 13497 LF13

Genome GCF_001886815.1 (Other_Bacteria); 4 of 8 orthologous groups present.

- UbiE, Ubiquinone/menaquinone biosynthesis C-methylase UbiE/MenG (COG2226): Cabys_RS03260 (WP_006928719.1, 249 aa), Cabys_RS05230 (WP_006929115.1, 291 aa), Cabys_RS06160 (WP_006929344.1, 202 aa), Cabys_RS08945 (WP_006930013.1, 395 aa), Cabys_RS10585 (WP_006930407.1, 216 aa), Cabys_RS12800 (WP_006931011.1, 247 aa), Cabys_RS13735 (WP_006926702.1, 243 aa), Cabys_RS15290 (WP_006927027.1, 244 aa), Cabys_RS19285 (WP_006927671.1, 206 aa)
- BioF, 7-keto-8-aminopelargonate synthetase (COG0156; EC 2.3.1.47): Cabys_RS12810 (WP_006931013.1, 396 aa)
  6-carboxyhexanoyl-[ACP] + L-alanine + H(+) = (8S)-8-amino-7-oxononanoate + holo-[ACP] + CO2
- BioB, Biotin synthase (COG0502; EC 2.8.1.6): Cabys_RS17140 (WP_006928128.1, 351 aa)
  (4R,5S)-dethiobiotin + (sulfur carrier)-SH + 2 reduced [2Fe-2S]-[ferredoxin] + 2 S-adenosyl-L-methionine = (sulfur carrier)-H + biotin + 2 5'-deoxyadenosine + 2 L-methionine + 2 oxidized [2Fe-2S]-[ferredoxin]
- BirA2, Biotin-protein ligase (COG0340; EC 6.3.4.15): Cabys_RS13260 (WP_169833717.1, 249 aa)
  biotin + L-lysyl-[protein] + ATP = N(6)-biotinyl-L-lysyl-[protein] + AMP + diphosphate + H(+)
Not found in this genome: CypX (COG2124), BioW (COG1424), BioA (COG0161), BioD (COG0132)
